Gut microbiome atlas model msp_1433: Glycerolipid metabolism
Organism: unclassified Ruminococcaceae (metagenomic species pangenome msp_1433)
6 reactions.
The model file names no subsystems; reactions are grouped by the subsystem or pathway that their identifiers have in BiGG, VMH, KEGG or MetaCyc, so a group may be only a fragment of its pathway.

- NADH + H+ + D-Glyceraldehyde -> NAD + Glycerol in the cytosol. Glycerol:NAD+ oxidoreductase (EC 1.1.1.1, 1.1.1.2, 1.1.1.21, 1.1.1.72), no gene assigned.
- ATP + Glycerol -> ADP + Glycerol-3-phosphate in the cytosol. ATP:glycerol 3-phosphotransferase (EC 2.7.1.30), no gene assigned.
- Glycerol-3-phosphate + Acyl-CoA -> CoA + 1-Acyl-sn-glycerol 3-phosphate in the cytosol. acyl-CoA:sn-glycerol-3-phosphate 1-O-acyltransferase (EC 2.3.1.15), no gene assigned.
- 1-Acyl-sn-glycerol 3-phosphate + Acyl-CoA -> CoA + 1,2-diacyl-sn-glycerol 3-phosphate in the cytosol. 1-acylglycerol-3-phosphate O-acyltransferase (EC 2.3.1.51), no gene assigned.
- NADPH + H+ + D-Glyceraldehyde -> NADP + Glycerol in the cytosol. Glycerol:NADP+ oxidoreductase (EC 1.1.1.1, 1.1.1.2, 1.1.1.21, 1.1.1.72), no gene assigned.
- H2O + Glyceride -> Carboxylic acid + H+ + Glycerol in the cytosol. Glycerol-ester acylhydrolase (EC 3.1.1.23, 3.1.1.79), no gene assigned.